Vesicle trafficking > multi-pathway trafficking regulation > target membrane fusion > SNARE membrane fusion complexes > Qb-type SNARE components > Sec20-group component
Zea mays, MapMan bin assignment (MapMan store resource 537)

Identifier: 22.5.3.1.2.5
Parent bin: Vesicle trafficking > multi-pathway trafficking regulation > target membrane fusion > SNARE membrane fusion complexes > Qb-type SNARE components

Genes assigned to this bin (3):
- LOC100284137 (sec20 family protein)
- LOC100283594 (uncharacterized LOC100283594)
- Zm00001d042517
